Tetrahydrofolate interconversion in Haladaptatus paucihalophilus DX253

Class: One-carbon metabolism. Proteins placed by automatic annotation (unreviewed entries).

Member: glycine hydroxymethyltransferase (EC 2.1.2.1). Genes: glyA (SAMN05444342_1464, E7QQL0), glyA (SAMN05444342_2939, E7QZQ5)
  (6R)-5,10-methylene-5,6,7,8-tetrahydrofolate + glycine + H2O = (6S)-5,6,7,8-tetrahydrofolate + L-serine [RHEA:15481]
Member: methylenetetrahydrofolate dehydrogenase (NADP(+)) (EC 1.5.1.5); methenyltetrahydrofolate cyclohydrolase (EC 3.5.4.9). Genes: folD (SAMN05444342_1467, E7QQL3)
  (6R)-5,10-methylene-5,6,7,8-tetrahydrofolate + NADP(+) = (6R)-5,10-methenyltetrahydrofolate + NADPH [RHEA:22812]
  (6R)-5,10-methenyltetrahydrofolate + H2O = (6R)-10-formyltetrahydrofolate + H(+) [RHEA:23700]
